EMBL GEMs Lachnoclostridium phytofermentans ISDg: Starch metabolism
Organism: Lachnoclostridium phytofermentans ISDg
3 reactions and 2 genes.
The model file names no subsystems; reactions are grouped by the subsystem or pathway that their identifiers have in BiGG, VMH, KEGG or MetaCyc, so a group may be only a fragment of its pathway.

1. Starch hydrolysis by alpha-1,4-amylase and alpha-1,6 pullulanase (AMYe)
   499 H2O + Starch n=1200 repeat units (300 repeat units amylose, 900 repeat units amylopectin, corresponds to potatoe starch) -> 100 D-Glucose + 100 Maltose + 300 Maltotriose  (extracellular space)
   Genes: WP_012200319.1 and WP_012200359.1

2. Amylose hydrolysis by alpha-1,4-amylase (AMYLe)
   199 H2O + Amylose (n=300 repeat units, alpha-1,4-glc) -> 100 D-Glucose + 100 Maltose  (extracellular space)
   Genes: WP_012200359.1

3. Pullulane hydrolysis by alpha-1,6 pullulanase and ? (PULLe)
   399 H2O + Pullulan (n=1200 repeat units, alpha-1,4 and alph-1,6 bounds) -> 400 Maltotriose  (extracellular space)
   Genes: WP_012200319.1

Genes: WP_012200319.1, WP_012200359.1